Frigoriglobus tundricola PL17
=============================

Carbohydrate-active enzymes of this genome, by CAZy family (locus or protein name [GenBank protein]).
Taxonomy ID: 2774151
Lineage: cellular organisms; Bacteria; Pseudomonadati; PVC group; Planctomycetota; Planctomycetia; Gemmatales; Gemmataceae; Frigoriglobus
Glycoside Hydrolases (GH) in 32 proteins; GlycosylTransferases (GT) in 103 proteins; Polysaccharide Lyases (PL) in 1 proteins; Carbohydrate Esterases (CE) in 9 proteins; Carbohydrate-Binding Modules (CBM) in 18 proteins

GH2
  FTUN_7013 [QJW99401.1]
GH5
  FTUN_7990 [QJX00361.1]
GH10
  FTUN_8021 [QJX00392.1]
GH13
  FTUN_7502 (fragment) [QJW99879.1]
  FTUN_7501 (fragment) [QJW99878.1]
  FTUN_6678 [QJW99080.1]
GH15
  FTUN_0664 [QJW93159.1]
  FTUN_6470 [QJW98875.1]
GH16
  FTUN_7052 [QJW99440.1]
GH33
  FTUN_8682 [QJX01044.1]
GH37
  FTUN_1185 [QJW93677.1]
GH39
  FTUN_0967 [QJW93461.1]
GH77
  FTUN_8335 [QJX00703.1]
GH133
  FTUN_5670 [QJW98090.1]
GH140
  FTUN_6528 [QJW98933.1]
GH177
  FTUN_4345 [QJW96786.1]
  FTUN_6504 [QJW98909.1]
  FTUN_8527 [QJX00889.1]
GHnc
  FTUN_5735 [QJW98155.1]
  FTUN_3892 [QJW96335.1]
  FTUN_1787 [QJW94267.1]
GT1
  FTUN_8573 [QJX00935.1]
  FTUN_5559 [QJW97979.1]
GT2
  FTUN_1623 [QJW94104.1]
  FTUN_0064 (fragment) [QJW92568.1]
  FTUN_8964 (fragment) [QJX01320.1]
  FTUN_6741 [QJW99141.1]
  FTUN_8108 [QJX00478.1]
  FTUN_1769 [QJW94249.1]
  FTUN_5652 [QJW98072.1]
  FTUN_6813 [QJW99211.1]
  FTUN_2978 [QJW95429.1]
  FTUN_5868 [QJW98280.1]
  FTUN_5342 [QJW97764.1]
  FTUN_8117 [QJX00487.1]
  FTUN_2603 [QJW95077.1]
  FTUN_8571 [QJX00933.1]
  FTUN_3640 [QJW96086.1]
  FTUN_2320 [QJW94797.1]
  FTUN_1819 [QJW94299.1]
  FTUN_8045 [QJX00415.1]
  FTUN_8106 [QJX00476.1]
  FTUN_8049 [QJX00419.1]
  FTUN_4256 [QJW96697.1]
  FTUN_7581 [QJW99958.1]
  FTUN_6947 [QJW99339.1]
  FTUN_1821 [QJW94301.1]
  FTUN_5843 [QJW98257.1]
  FTUN_5846 [QJW98260.1]
  FTUN_5641 [QJW98061.1]
  FTUN_4023 [QJW96466.1]
  FTUN_4655 [QJW97090.1]
  FTUN_4596 [QJW97033.1]
  FTUN_3373 [QJW95819.1]
  FTUN_2616 [QJW95090.1]
  FTUN_8107 (fragment) [QJX00477.1]
  FTUN_5558 [QJW97978.1]
  FTUN_5645 [QJW98065.1]
  FTUN_8118 [QJX00488.1]
GT2+CE4
  FTUN_0285 [QJW92788.1]
GT2+GT2
  FTUN_8955 [QJX01311.1]
GT2+GT4
  FTUN_0205 [QJW92708.1]
  FTUN_8046 [QJX00416.1]
GT2+GT75
  FTUN_7083 [QJW99471.1]
GT4
  FTUN_0201 [QJW92704.1]
  FTUN_0482 [QJW92984.1]
  FTUN_0206 [QJW92709.1]
  FTUN_0042 [QJW92546.1]
  FTUN_0891 [QJW93385.1]
  FTUN_0207 [QJW92710.1]
  FTUN_0867 [QJW93361.1]
  FTUN_0423 [QJW92926.1]
  FTUN_0866 [QJW93360.1]
  FTUN_1818 [QJW94298.1]
  FTUN_5647 [QJW98067.1]
  FTUN_4775 [QJW97208.1]
  FTUN_8264 [QJX00632.1]
  FTUN_5893 [QJW98305.1]
  FTUN_5636 [QJW98056.1]
  FTUN_5644 (fragment) [QJW98064.1]
  FTUN_4621 [QJW97057.1]
  FTUN_5649 [QJW98069.1]
  FTUN_8960 (fragment) [QJX01316.1]
  FTUN_4951 [QJW97377.1]
  FTUN_1789 [QJW94269.1]
  FTUN_5639 (fragment) [QJW98059.1]
  FTUN_3509 [QJW95955.1]
  FTUN_5511 (fragment) [QJW97931.1]
  FTUN_5633 [QJW98053.1]
  FTUN_8530 [QJX00892.1]
  FTUN_7531 [QJW99908.1]
  FTUN_1974 [QJW94454.1]
  FTUN_4620 [QJW97056.1]
  FTUN_5638 [QJW98058.1]
  FTUN_2408 [QJW94882.1]
  FTUN_3900 [QJW96343.1]
  FTUN_5648 [QJW98068.1]
  FTUN_8109 [QJX00479.1]
GT5
  FTUN_5490 [QJW97910.1]
GT9
  FTUN_0479 [QJW92981.1]
  FTUN_2973 [QJW95424.1]
GT19
  FTUN_6450 [QJW98855.1]
GT20
  FTUN_2641 [QJW95102.1]
GT25
  FTUN_8970 (fragment) [QJX01326.1]
GT26
  FTUN_6820 [QJW99218.1]
GT30
  FTUN_3963 [QJW96406.1]
GT35
  FTUN_1339 [QJW93828.1]
  FTUN_2167 [QJW94645.1]
  FTUN_6701 [QJW99103.1]
GT41
  FTUN_4597 [QJW97034.1]
  FTUN_7357 [QJW99734.1]
GT71
  FTUN_7730 [QJX00106.1]
GT84+GH189+GH94
  FTUN_8153 [QJX00523.1]
GT121
  FTUN_4952 [QJW97378.1]
GT136
  FTUN_0582 [QJW93080.1]
GTnc
  FTUN_4949 [QJW97375.1]
  FTUN_8967 [QJX01323.1]
  FTUN_3681 [QJW96126.1]
  FTUN_5840 [QJW98254.1]
  FTUN_5844 [QJW98258.1]
  FTUN_8966 (fragment) [QJX01322.1]
PLnc
  FTUN_4954 [QJW97380.1]
CE9
  FTUN_5706 [QJW98126.1]
  FTUN_3041 [QJW95492.1]
CE11
  FTUN_3868 [QJW96311.1]
CE14
  FTUN_6405 [QJW98810.1]
CE15
  FTUN_8059 [QJX00429.1]
  FTUN_2096 [QJW94575.1]
CE19
  FTUN_4892 [QJW97322.1]
CE20
  FTUN_7011 [QJW99399.1]
CBM13
  FTUN_1721 [QJW94201.1]
  FTUN_0525 [QJW93025.1]
CBM38
  FTUN_5320 [QJW97742.1]
CBM38+GH32
  FTUN_2796 [QJW95254.1]
CBM47
  FTUN_0213 [QJW92716.1]
CBM48+GH13
  FTUN_1187 [QJW93679.1]
  FTUN_1186 [QJW93678.1]
  FTUN_6604 [QJW99008.1]
  FTUN_5671 [QJW98091.1]
  FTUN_5967 [QJW98377.1]
  FTUN_2168 [QJW94646.1]
  FTUN_4201 [QJW96644.1]
CBM51
  FTUN_1032 [QJW93525.1]
  FTUN_7383 [QJW99760.1]
  FTUN_5900 [QJW98312.1]
CBM108
  FTUN_6527 [QJW98932.1]
CBMnc
  FTUN_3567 [QJW96013.1]
CBMnc+GH13
  FTUN_7129 [QJW99517.1]